Organism: Schrenkiella parvula
Source: MapMan bin assignment (PLAZA 5.0)

Large ribosomal subunit proteome (35):
Sp1g06410, Sp1g06517, Sp1g14890, Sp2g11020, Sp2g20940, Sp2g23660, Sp2g25660, Sp2g27710, Sp2g27730, Sp3g00270, Sp3g04990, Sp3g05230, Sp3g10560, Sp3g15640, Sp3g25530, Sp3g31810, Sp3g33370, Sp4g26150, Sp5g25310, Sp6g12180, Sp6g15240, Sp6g17090, Sp6g24220, Sp6g25600, Sp6g28850,
Sp6g30510, Sp6g31850, Sp6g33620, Sp7g28800, Sp7g29320, Sp7g33270, Sp7g34080, Sp7g35310, Sp7g36010, SpUn0030_0020

Small ribosomal subunit proteome (23):
Sp5g12990, Sp3g21530, Sp1g36240, Sp3g25720, Sp7g05780, Sp6g18640, Sp2g26420, Sp5g32920, Sp3g02590, Sp3g25900, Sp5g19120, Sp4g16780, Sp1g05970, Sp3g20090, Sp6g29730, Sp7g32410, Sp3g25550, Sp1g14110, Sp3g16980, Sp2g16270, Sp3g16800, Sp5g35150, Sp1g27520

Proteins (4):
Sp1g10240, Sp4g23910, Sp2g02670, Sp2g24260

MapMan bin: Protein biosynthesis > organelle machinery > mitochondrial ribosome
Identifier: 17.7.1
Parent bin: Protein biosynthesis > organelle machinery
Child terms with annotated genes: Protein biosynthesis > organelle machinery > mitochondrial ribosome > large ribosomal subunit proteome (35); Protein biosynthesis > organelle machinery > mitochondrial ribosome > small ribosomal subunit proteome (23); Protein biosynthesis > organelle machinery > mitochondrial ribosome > mitochondrial ribosome-associated proteins (4)
